Carbohydrate-active enzymes of one genome, by CAZy family (locus or protein name [GenBank protein]).
Glycoside Hydrolases (GH) in 23 proteins; GlycosylTransferases (GT) in 23 proteins; Polysaccharide Lyases (PL) in 3 proteins; Carbohydrate Esterases (CE) in 3 proteins; Carbohydrate-Binding Modules (CBM) in 3 proteins

GH1 (4): GYM76_05905 [QYN42307.1]; GYM76_03530 [QYN41875.1]; GYM76_01830 [QYN41553.1]; GYM76_06625 [QYN42444.1]
GH2 (1): GYM76_07240 [QYN42550.1]
GH3 (2): GYM76_06565 (NagZ) [QYN42432.1]; GYM76_02435 (BglX) [QYN41667.1]
GH13 (1): GYM76_10730 (TreC) [QYN43169.1]
GH20 (1): GYM76_05990 [QYN42323.1]
GH23 (2): GYM76_09525 (SltY) [QYN42958.1]; GYM76_07890 (MltC) [QYN42666.1]
GH23+CBM50 (1): GYM76_04605 [QYN42070.1]
GH28 (1): GYM76_01610 [QYN41512.1]
GH32 (2): GYM76_01520 [QYN41497.1]; GYM76_10290 [QYN43094.1]
GH36 (1): GYM76_07230 [QYN42548.1]
GH73 (1): GYM76_10835 (FlgJ) [QYN43187.1]
GH78 (1): GYM76_06275 [QYN42375.1]
GH102 (1): GYM76_07495 (MltA) [QYN42597.1]
GH103 (1): GYM76_06810 (MltB) [QYN42474.1]
GH172 (1): GYM76_01620 [QYN41513.1]
GH186 (1): GYM76_02370 [QYN41654.1]
GHnc (1): GYM76_03400 (MltG) [QYN41850.1]
GT1 (1): GYM76_01690 [QYN41527.1]
GT2 (4): GYM76_06195 [QYN42361.1]; GYM76_06525 [QYN42424.1]; GYM76_02365 (MdoH) [QYN41653.1]; GYM76_07060 [QYN42520.1]
GT4 (1): GYM76_07670 [QYN42629.1]
GT8 (4): GYM76_06465 [QYN42412.1]; GYM76_06495 [QYN42418.1]; GYM76_06470 [QYN42413.1]; GYM76_06475 [QYN42414.1]
GT9 (3): GYM76_05600 (RfaC) [QYN42252.1]; GYM76_05595 (RfaF) [QYN42251.1]; GYM76_06480 [QYN42415.1]
GT19 (1): GYM76_10445 (LpxB) [QYN43119.1]
GT25 (1): GYM76_04035 [QYN41969.1]
GT28 (1): GYM76_07990 (MurG) [QYN42686.1]
GT30 (1): GYM76_00420 (WaaA) [QYN41300.1]
GT51 (4): GYM76_06725 [QYN43283.1]; GYM76_09990 (MtgA) [QYN43042.1]; GYM76_03080 (PbpC) [QYN41789.1]; GYM76_08760 (MrcB) [QYN43310.1]
GT119 (2): GYM76_10970 (MrdB) [QYN43212.1]; GYM76_07995 (FtsW) [QYN43296.1]
PL1 (1): GYM76_00030 [QYN41230.1]
PL9 (1): GYM76_00035 [QYN41231.1]
PL22 (1): GYM76_00045 [QYN41233.1]
CE9 (1): GYM76_10485 (NagA) [QYN43126.1]
CE11 (1): GYM76_07960 (LpxC) [QYN42680.1]
CE12 (1): GYM76_00025 [QYN41229.1]
CBM50 (2): GYM76_08765 (MepM) [QYN42823.1]; GYM76_03760 (NlpD) [QYN41919.1]

The entry described above is Gilliamella sp. ESL0443.